A KEGG organism pathway
Organism: Pseudomonas tructae (Prokaryotes > Bacteria > other Gammaproteobacteria > Pseudomonas)
The steps and any description are KEGG's general ones. This genome's genes are matched to them by orthology.

[Interactions and regulation (reference wiring, genes placed by orthology)]
* Key: -> activation, -| inhibition, => induced expression, =| repressed expression, --- binding, -+- dissociation, ..> indirect effect, -/- lost interaction, ... state change.
* UDPMurNAc(oyl-L-Ala-D-gamma-Glu-L-Lys-D-Ala-D-Ala) -| EXN22_16725 [ampR]
* EXN22_16725 [ampR] =| EXN22_16730 [ampC]
* EXN22_07830 [oprD] -> beta-Lactam antibiotics
* beta-Lactam antibiotics -| EXN22_02940 [mrcA]; mrdA; EXN22_22680 [ftsI]; the complex of EXN22_13325 [acrB]/EXN22_22195 [acrB]/EXN22_22485 [acrB] + mexA/EXN22_13330 [acrA]/EXN22_22480 [acrA] + adeC group (adeC, EXN22_03850 [tolC], EXN22_04075 [tolC], EXN22_05040 [tolC], EXN22_11910 [tolC])
* beta-Lactam antibiotics -> EXN22_22560 [ampG] (indirect effect)
* EXN22_22560 [ampG] -> nagZ (indirect effect)
* nagZ -| EXN22_16725 [ampR] (indirect effect)
* EXN22_16730 [ampC] -| beta-Lactam antibiotics

[Genes]
* EXN22_07830: OprD family porin [K18093; EC 3.4.21.-]
* EXN22_22560: AmpG family muropeptide MFS transporter [K08218]
* nagZ (EXN22_18865): beta-N-acetylhexosaminidase [K01207; EC 3.2.1.52]
* EXN22_16725: LysR family transcriptional regulator [K17850]
* EXN22_16730: beta-lactamase [K01467; EC 3.5.2.6]
* EXN22_07970: TetR/AcrR family transcriptional regulator [K18130]
* EXN22_13330: efflux RND transporter periplasmic adaptor subunit [K03585]
* mexA (EXN22_22190): MexA family multidrug efflux RND transporter periplasmic adaptor subunit [K03585]
* EXN22_22480: efflux RND transporter periplasmic adaptor subunit [K03585]
* EXN22_13325: multidrug efflux RND transporter permease subunit [K18138]
* EXN22_22195: efflux RND transporter permease subunit [K18138]
* EXN22_22485: multidrug efflux RND transporter permease subunit [K18138]
* adeC (EXN22_22200): AdeC/AdeK/OprM family multidrug efflux complex outer membrane factor [K18139]
* EXN22_03850: channel protein TolC [K12340]
* EXN22_04075: channel protein TolC [K12340]
* EXN22_05040: channel protein TolC [K12340]
* EXN22_11910: TolC family protein [K12340]
* EXN22_02940: penicillin-binding protein 1A [K05366; EC 2.4.99.28, 3.4.16.4]
* mrdA (EXN22_24290): penicillin-binding protein 2 [K05515; EC 3.4.16.4]
* EXN22_22680: penicillin-binding protein 2 [K03587; EC 3.4.16.4]

The pathway described above: beta-Lactam resistance - Pseudomonas tructae
KEGG pathway ptk01501
Class: Human Diseases > Drug resistance: antimicrobial
